Pathway: Nicotinate and nicotinamide metabolism - Methanoculleus chikugoensis
KEGG pathway mchk00760
Organism: Methanoculleus chikugoensis (Prokaryotes > Archaea > Methanobacteriota > Methanoculleus)
Genes are placed on KEGG's reference pathway by orthology. The organism may not use every step.
Only part of this genome's gene assignments is listed here.
Class: Metabolism > Metabolism of cofactors and vitamins

[NAD biosynthesis, aspartate => quinolinate => NAD (module M00115, partly present)]
1. L-Aspartate => Iminoaspartate. L-Aspartate + NAD+ <=> Iminoaspartate + NADH + H+ (R07410, EC 1.4.1.21). Catalysed by aspartate dehydrogenase: MchiMG62_09500. Alternatively: L-Aspartate + NADP+ <=> Iminoaspartate + NADPH + H+ (R07407, EC 1.4.1.21). Catalysed by aspartate dehydrogenase: MchiMG62_09500.
2. Iminoaspartate => Quinolinate. Quinolinate + 2 H2O + Orthophosphate <=> Iminoaspartate + Glycerone phosphate (R04292, EC 2.5.1.72). Catalysed by quinolinate synthase: MchiMG62_09510, MchiMG62_15340.
3. Quinolinate => Nicotinate D-ribonucleotide. Nicotinate D-ribonucleotide + Diphosphate + CO2 <=> Quinolinate + 5-Phospho-alpha-D-ribose 1-diphosphate (R03348, EC 2.4.2.19). Catalysed by nicotinate-nucleotide pyrophosphorylase (carboxylating): MchiMG62_09520.
4. Nicotinate D-ribonucleotide <=> Deamino-NAD+. ATP + Nicotinate D-ribonucleotide <=> Diphosphate + Deamino-NAD+ (R03005, EC 2.7.7.1). Catalysed by nicotinamide-nucleotide adenylyltransferase: MchiMG62_18470.
5. Deamino-NAD+ => NAD+. ATP + Deamino-NAD+ + L-Glutamine + H2O <=> AMP + Diphosphate + NAD+ + L-Glutamate (R00257, EC 6.3.5.1). Catalysed by NAD+ synthase (glutamine-hydrolysing): nadE (MchiMG62_16270).

[Further reactions]
  Nicotinate D-ribonucleotide <=> Nicotinate. Nicotinate D-ribonucleotide + Diphosphate + ADP + Orthophosphate <=> Nicotinate + 5-Phospho-alpha-D-ribose 1-diphosphate + ATP + H2O + H+ (R01724, EC 6.3.4.21). Catalysed by nicotinate phosphoribosyltransferase: MchiMG62_12330.
  Nicotinate D-ribonucleotide => Nicotinate D-ribonucleoside. Nicotinate D-ribonucleotide + H2O <=> Nicotinate D-ribonucleoside + Orthophosphate (R03346, EC 3.1.3.5). Catalysed by 5'-nucleotidase: MchiMG62_13090; 5'/3'-nucleotidase: MchiMG62_15820.
  Deamino-NAD+ => Nicotinate D-ribonucleotide. Deamino-NAD+ + H2O <=> AMP + Nicotinate D-ribonucleotide (R03004, EC 3.6.1.22). Catalysed by NAD+ diphosphatase: MchiMG62_23210.
  NAD+ => Nicotinamide D-ribonucleotide. NAD+ + H2O <=> AMP + Nicotinamide D-ribonucleotide (R00103, EC 3.6.1.22). Catalysed by NAD+ diphosphatase: MchiMG62_23210.
  Nicotinamide D-ribonucleotide <=> NAD+. ATP + Nicotinamide D-ribonucleotide <=> Diphosphate + NAD+ (R00137, EC 2.7.7.1). Catalysed by nicotinamide-nucleotide adenylyltransferase: MchiMG62_18470.
  NAD+ => NADP+. ATP + NAD+ <=> ADP + NADP+ (R00104, EC 2.7.1.23). Catalysed by NAD+ kinase: MchiMG62_10910.
  Nicotinamide D-ribonucleotide => Nicotinamide-beta-riboside. Nicotinamide D-ribonucleotide + H2O <=> Nicotinamide-beta-riboside + Orthophosphate (R02323, EC 3.1.3.5). Catalysed by 5'-nucleotidase: MchiMG62_13090; 5'/3'-nucleotidase: MchiMG62_15820.
